Organism: Desulfofundulus thermobenzoicus. Proteins placed by automatic annotation (unreviewed entries).

Sub-pathway: phenylpyruvate from prephenate
Step 1 of 1: prephenate dehydratase (EC 4.2.1.51). Genes: pheA (GFC01_05665, A0A6N7IP10)
  prephenate + H(+) = 3-phenylpyruvate + CO2 + H2O [RHEA:21648]

Pathway: L-phenylalanine biosynthesis (amino-acid biosynthesis) in Desulfofundulus thermobenzoicus.
